Calcium signaling pathway - Aquila chrysaetos chrysaetos (golden eagle)
KEGG pathway achc04020
Organism: Aquila chrysaetos chrysaetos (golden eagle) (Eukaryotes > Animals > Birds > Accipitriformes)
Derived from the reference map by orthology, which does not show that the pathway is active here.
Class: Environmental Information Processing > Signal transduction

Ca2+ that enters the cell from the outside is a principal source of signal Ca2+. Entry of Ca2+ is driven by the presence of a large electrochemical gradient across the plasma membrane. Cells use this external source of signal Ca2+ by activating various entry channels with widely different properties. The voltage-operated channels (VOCs) are found in excitable cells and generate the rapid Ca2+ fluxes that control fast cellular processes. There are many other Ca2+-entry channels, such as the receptor-operated channels (ROCs), for example the NMDA (N-methyl-D-aspartate) receptors (NMDARs) that respond to glutamate. There also are second-messenger-operated channels (SMOCs) and store-operated channels (SOCs). The other principal source of Ca2+ for signalling is the internal stores that are located primarily in the endoplasmic/sarcoplasmic reticulum (ER/SR), in which inositol-1,4,5-trisphosphate receptors (IP3Rs) or ryanodine receptors (RYRs) regulate the release of Ca2+. The principal activator of these channels is Ca2+ itself and this process of Ca2+-induced Ca2+ release is central to the mechanism of Ca2+ signalling. Various second messengers or modulators also control the release of Ca2+. IP3, which is generated by pathways using different isoforms of phospholipase C (PLCbeta, delta, epsilon, gamma and zeta), regulates the IP3Rs. Cyclic ADP-ribose (cADPR) releases Ca2+ via RYRs. Nicotinic acid adenine dinucleotide phosphate (NAADP) may activate a distinct Ca2+ release mechanism on separate acidic Ca2+ stores. Ca2+ release via the NAADP-sensitive mechanism may also feedback onto either RYRs or IP3Rs. cADPR and NAADP are generated by CD38. This enzyme might be sensitive to the cellular metabolism, as ATP and NADH inhibit it. The influx of Ca2+ from the environment or release from internal stores causes a very rapid and dramatic increase in cytoplasmic calcium concentration, which has been widely exploited for signal transduction. Some proteins, such as troponin C (TnC) involved in muscle contraction, directly bind to and sense Ca2+. However, in other cases Ca2+ is sensed through intermediate calcium sensors such as calmodulin (CALM).

## Interactions and regulation (reference wiring, genes placed by orthology)
  Key: -> activation, -| inhibition, => induced expression, =| repressed expression, --- binding, -+- dissociation, ..> indirect effect, -/- lost interaction, ... state change.
  SLC8A3/SLC8A1/115338163 [SLC8A] is linked to Sodium cation and Calcium cation (relation type not given)
  Calcium cation is linked to PLCD1/PLCD4/PLCD3 and MCU (relation type not given)
  PLCD1/PLCD4/PLCD3 is linked to ITPR1/ITPR2/ITPR3 via D-myo-Inositol 1,4,5-trisphosphate
  PLCD1/PLCD4/PLCD3 is linked to PRKCA/PRKCB via Diacylglycerol
  ITPR1/ITPR2/ITPR3 is linked to Calcium cation (relation type not given)
  PRKCA/PRKCB is linked to Calcium cation (relation type not given)
  CHRM3 group (CHRM3, CHRM5, ADRB1, ADRB2, ADRB3, DRD1, HRH2, HTR4, HTR5A, HTR6, HTR7, ADORA2A, ADORA2B, DRD5, 115343408 [HRH2], 115342801 [HTR5], 115347083 [HTR7], 115348593 [DRD5], 115349762 [DRD5]) -> GNAS/GNAL
  GNAS/GNAL -> ADCY1 group (ADCY1, ADCY2, ADCY3, ADCY7, ADCY8, ADCY9)
  ADCY1 group is linked to PRKACB via 3',5'-Cyclic AMP
  PRKACB -| PLN (phosphorylation)
  PLN -| ATP2A2/ATP2A3
  ATP2A2/ATP2A3 is linked to Calcium cation (relation type not given)
  ATP2B2/ATP2B4/ATP2B1 is linked to Calcium cation (relation type not given)
  STIM1/STIM2 -> ORAI1/ORAI2
  ORAI1/ORAI2 is linked to Calcium cation (relation type not given)
  SLN -| ATP2A2/ATP2A3
  The complex of VDAC1/VDAC2/VDAC3 + PPIF + SLC25A5 group (SLC25A5, SLC25A6, SLC25A4, SLC25A31) is linked to Calcium cation (relation type not given)
  TNNC1/TNNC2 is linked to Calcium cation (relation type not given)
  CACNA1C group (CACNA1C, CACNA1D, CACNA1F, CACNA1S) is linked to Calcium cation (relation type not given)
  CACNA1C group -> RYR2/RYR3
  RYR2/RYR3 is linked to Calcium cation (relation type not given)
  CACNA1A/CACNA1B/CACNA1E is linked to Calcium cation (relation type not given)
  CACNA1G/CACNA1H/CACNA1I is linked to Calcium cation (relation type not given)
  CHRNA7 group (CHRNA7, GRIN1, GRIN2A, GRIN2B, GRIN2C, GRIN3A, GRIN3B, P2RX1, P2RX3, P2RX4, P2RX5, P2RX6, 115336528 [CHRNA7], 121233149 [P2RX3]) is linked to Calcium cation (relation type not given)
  PHKG1 group (PHKG1, PHKA1, PHKA2, PHKB) --- CALML4 group (CALML4, CALM2, CALM1, 115337680 [CALM], 115338111 [CALM], 115342303 [CALM])
  CALML4 group -> MYLK2 group (MYLK2, MYLK, MYLK3, MYLK4, 115345195 [MYLK]); PDE1C/PDE1A/PDE1B; ADCY1/ADCY3/ADCY8
  CALML4 group is linked to Calcium cation (relation type not given)
  CALML4 group --- NOS1/NOS2
  PPP3CA group (PPP3CA, PPP3CB, PPP3CC, PPP3R1) --- CALML4 group
  PPP3CA group -> NFATC1/NFATC2/NFATC3; TFEB (dephosphorylation)
  CAMK1G group (CAMK1G, CAMK1D, CAMK1, CAMK2A, CAMK2D, CAMK2G, CAMK2B, CAMK4, 115348857 [CAMK4]) --- CALML4 group
  EGF group (EGF, TGFA, PDGFA, PDGFB, PDGFC, PDGFD, FGF1, FGF2, FGF16, FGF18, FGF10, FGF7, FGF20, FGF5, FGF8, FGF22, FGF17, FGF3, FGF4, FGF6, FGF9, FGF19, FGF23, VEGFA, VEGFD, VEGFC, NGF, HGF, MST1, GDNF, 121232827 [FGF], 121233001 [GDNF]) -> EGFR group (EGFR, ERBB2, ERBB3, ERBB4, PDGFRA, PDGFRB, FGFR1, FGFR2, FGFR3, FGFR4, FLT1, FLT4, KDR, NTRK1, NTRK2, NTRK3, MET, MST1R, RET, 115333495 [FLT1])
  EGFR group -> PLCG1/PLCG2/115340577 [PLCG1]
  PLCG1/PLCG2/115340577 [PLCG1] is linked to ITPR1/ITPR2/ITPR3 via D-myo-Inositol 1,4,5-trisphosphate
  PLCG1/PLCG2/115340577 [PLCG1] is linked to PRKCA/PRKCB via Diacylglycerol
  F2R group (F2R, BDKRB1, BDKRB2, CHRM2, CHRM3, ADRA1A, ADRA1B, ADRA1D, HRH1, HTR2B, HTR2A, AGTR1, GRPR, CCKAR, CCKBR, CXCR4, EDNRA, EDNRB, NTSR1, TACR1, TACR2, TACR3, AVPR1A, AVPR1B, OXTR, PTGER3, PTGFR, TBXA2R, PTAFR, TRHR, CYSLTR1, CYSLTR2, GRM1, GRM5, 115333616 [HTR2], 115333912 [EDNRB], 115350227 [LHCGR], 115339497 [TRHR]) -> GNA11 group (GNA11, 115337123 [GNAQ], 121232877 [GNAQ], 115337124 [GNA14])
  GNA11 group -> PLCB4/PLCB1/PLCB2
  PLCB4/PLCB1/PLCB2 is linked to ITPR1/ITPR2/ITPR3 via D-myo-Inositol 1,4,5-trisphosphate
  PLCB4/PLCB1/PLCB2 is linked to PRKCA/PRKCB via Diacylglycerol
  121233138 [TRAV] -> PLCG1/PLCG2/115340577 [PLCG1]
  PLCE1 is linked to ITPR1/ITPR2/ITPR3 via D-myo-Inositol 1,4,5-trisphosphate
  PLCE1 is linked to PRKCA/PRKCB via Diacylglycerol
  PLCE1 is linked to 3',5'-Cyclic AMP (relation type not given)
  PLCZ1 is linked to ITPR1/ITPR2/ITPR3 via D-myo-Inositol 1,4,5-trisphosphate
  PLCZ1 is linked to PRKCA/PRKCB via Diacylglycerol
  CASQ1/CASQ2 --- the complex of TRDN + ASPH + RYR2/RYR3
  PTK2B is linked to Calcium cation (relation type not given)
  CD38 is linked to RYR2/RYR3 via Cyclic ADP-ribose
  CD38 is linked to ATP and NADH (relation type not given)
  CD38 is linked to TPCN1/TPCN2 via Nicotinic acid adenine dinucleotide phosphate
  TPCN1/TPCN2 is linked to Calcium cation (relation type not given)
  SPHK1 is linked to Sphingosine 1-phosphate (relation type not given)
  1-Phosphatidyl-1D-myo-inositol 3,5-bisphosphate is linked to TPCN1/TPCN2 and MCOLN1/MCOLN2/MCOLN3 (relation type not given)
  MCOLN1/MCOLN2/MCOLN3 is linked to Calcium cation (relation type not given)
  ITPKB/ITPKA is linked to Calcium cation (relation type not given)

## Genes
  SLC8A3 (115335010): sodium/calcium exchanger 3 isoform X1 [K05849]
  115338163: sodium/calcium exchanger 2-like [K05849]
  SLC8A1 (115352996): sodium/calcium exchanger 1 isoform X1 [K05849]
  ATP2B2 (115333331): plasma membrane calcium-transporting ATPase 2 isoform X1 [K05850; EC 7.2.2.10]
  ATP2B4 (115334967): plasma membrane calcium-transporting ATPase 4 isoform X1 [K05850; EC 7.2.2.10]
  ATP2B1 (115336336): plasma membrane calcium-transporting ATPase 1 isoform X1 [K05850; EC 7.2.2.10]
  CHRM3 (115350430): muscarinic acetylcholine receptor M3 isoform X1 [K04131]
  CHRM5 (115334503): muscarinic acetylcholine receptor M5 [K04133]
  ADORA2A (115346304): adenosine receptor A2a [K04266]
  ADORA2B (115346874): adenosine receptor A2b [K04267]
  ADRB1 (115348366): beta-1 adrenergic receptor isoform X1 [K04141]
  ADRB2 (115334257): beta-2 adrenergic receptor [K04142]
  ADRB3 (115350113): beta-3 adrenergic receptor [K04143]
  DRD1 (115334353): D(1A) dopamine receptor [K04144]
  DRD5 (115346889): LOW QUALITY PROTEIN: D(1B) dopamine receptor [K05840]
  115348593: D(1)-like dopamine receptor [K05840]
  115349762: D(1) dopamine receptor-like [K05840]
  HRH2 (115334397): histamine H2 receptor [K04150]
  115343408: octopamine receptor-like [K04150]
  HTR4 (115334255): 5-hydroxytryptamine receptor 4 isoform X1 [K04160]
  HTR5A (115339644): 5-hydroxytryptamine receptor 5A [K04161]
  115342801: 5-hydroxytryptamine receptor 5A-like [K04161]
  HTR6 (115342472): 5-hydroxytryptamine receptor 6 [K04162]
  115347083: 5-hydroxytryptamine receptor 7-like isoform X1 [K04163]
  HTR7 (115348464): LOW QUALITY PROTEIN: 5-hydroxytryptamine receptor 7 [K04163]
  GNAS (115338819): guanine nucleotide-binding protein G(s) subunit alpha isoform X1 [K04632]
  GNAL (115340477): guanine nucleotide-binding protein G(olf) subunit alpha isoform X1 [K04633]
  ADCY1 (115352949): adenylate cyclase type 1 [K08041; EC 4.6.1.1]
  ADCY2 (115353041): adenylate cyclase type 2 isoform X1 [K08042; EC 4.6.1.1]
  ADCY3 (115351414): adenylate cyclase type 3 [K08043; EC 4.6.1.1]
  ADCY7 (115345521): adenylate cyclase type 7 isoform X1 [K08047; EC 4.6.1.1]
  ADCY8 (115340454): LOW QUALITY PROTEIN: adenylate cyclase type 8 [K08048; EC 4.6.1.1]
  ADCY9 (115336030): adenylate cyclase type 9 isoform X1 [K08049; EC 4.6.1.1]
  PRKACB (115349379): cAMP-dependent protein kinase catalytic subunit beta isoform X1 [K04345; EC 2.7.11.11]
  PLN (115350193): cardiac phospholamban [K05852]
  SLN (115353622): sarcolipin [K22642]
  ATP2A2 (115346581): sarcoplasmic/endoplasmic reticulum calcium ATPase 2 [K05853; EC 7.2.2.10]
  ATP2A3 (115347193): LOW QUALITY PROTEIN: sarcoplasmic/endoplasmic reticulum calcium ATPase 3 [K05853; EC 7.2.2.10]
  STIM1 (115353379): stromal interaction molecule 1 isoform X1 [K16059]
  STIM2 (115341250): stromal interaction molecule 2 isoform X1 [K18196]
  ORAI1 (115345469): calcium release-activated calcium channel protein 1 isoform X1 [K16056]
  ORAI2 (115347533): protein orai-2 isoform X1 [K16057]
  CACNA1C (115352314): voltage-dependent L-type calcium channel subunit alpha-1C isoform X1 [K04850]
  CACNA1D (115353734): voltage-dependent L-type calcium channel subunit alpha-1D isoform X1 [K04851]
  CACNA1F (115338229): LOW QUALITY PROTEIN: voltage-dependent L-type calcium channel subunit alpha-1F [K04853]
  CACNA1S (115335203): voltage-dependent L-type calcium channel subunit alpha-1S isoform X1 [K04857]
  CACNA1A (115337976): LOW QUALITY PROTEIN: voltage-dependent P/Q-type calcium channel subunit alpha-1A [K04344]
  CACNA1B (115335049): voltage-dependent N-type calcium channel subunit alpha-1B isoform X1 [K04849]
  CACNA1E (115349117): voltage-dependent R-type calcium channel subunit alpha-1E [K04852]
  CACNA1G (115341261): voltage-dependent T-type calcium channel subunit alpha-1G isoform X1 [K04854]
  CACNA1H (115335855): LOW QUALITY PROTEIN: voltage-dependent T-type calcium channel subunit alpha-1H [K04855]
  CACNA1I (115352684): LOW QUALITY PROTEIN: voltage-dependent T-type calcium channel subunit alpha-1I [K04856]
  115336528: neuronal acetylcholine receptor subunit alpha-7-like isoform X1 [K04809]
  CHRNA7 (115341855): CHRNA7-FAM7A fusion protein [K04809]
  GRIN1 (115334958): glutamate receptor ionotropic, NMDA 1 isoform X1 [K05208]
  GRIN2A (115335791): glutamate receptor ionotropic, NMDA 2A isoform X1 [K05209]
  GRIN2B (115336240): glutamate receptor ionotropic, NMDA 2B [K05210]
  GRIN2C (115340970): LOW QUALITY PROTEIN: glutamate receptor ionotropic, NMDA 2C [K05211]
  GRIN3A (115336587): LOW QUALITY PROTEIN: glutamate receptor ionotropic, NMDA 3A [K05213]
  GRIN3B (115349013): LOW QUALITY PROTEIN: glutamate receptor ionotropic, NMDA 3B [K05214]
  P2RX1 (115347683): P2X purinoceptor 1 isoform X1 [K05215]
  P2RX3 (115338519): P2X purinoceptor 3 [K05217]
  121233149: bone marrow proteoglycan-like [K05217]
  P2RX4 (115345424): P2X purinoceptor 4 [K05218]
  P2RX5 (115346870): P2X purinoceptor 5 isoform X2 [K05219]
  P2RX6 (115346092): LOW QUALITY PROTEIN: P2X purinoceptor 6 [K05221]
  RYR2 (115349975): ryanodine receptor 2 isoform X1 [K04962]
  RYR3 (115334418): ryanodine receptor 3 isoform X1 [K04963]
  TRDN (115337428): triadin [K23449]
  CASQ1 (115346178): calsequestrin-1 [K23468]
  CASQ2 (115343934): calsequestrin-2 [K23445]
  ASPH (115340531): aspartyl/asparaginyl beta-hydroxylase isoform X1 [K00476; EC 1.14.11.16]
  CYSLTR1 (115333902): cysteinyl leukotriene receptor 1 [K04322]
  CYSLTR2 (115350561): cysteinyl leukotriene receptor 2 [K04323]
  CHRM2 (115352771): muscarinic acetylcholine receptor M2 isoform X1 [K04130]
  ADRA1A (115350482): alpha-1A adrenergic receptor [K04135]
  ADRA1B (115334347): alpha-1B adrenergic receptor [K04136]
  ADRA1D (115345889): alpha-1D adrenergic receptor [K04137]
  AGTR1 (115347609): type-1 angiotensin II receptor [K04166]
  EDNRA (115344336): endothelin-1 receptor [K04197]
  115333912: endothelin receptor type B-like isoform X2 [K04198]
  EDNRB (115350714): LOW QUALITY PROTEIN: endothelin receptor type B [K04198]
  F2R (115337319): proteinase-activated receptor 1 isoform X1 [K03914]
  GRM1 (115345049): metabotropic glutamate receptor 1 isoform X1 [K04603]
  GRM5 (115353418): metabotropic glutamate receptor 5 isoform X1 [K04604]
  GRPR (115334591): gastrin-releasing peptide receptor [K04169]
  HRH1 (115333318): histamine H1 receptor [K04149]
  115333616: 5-hydroxytryptamine receptor 2A-like isoform X1 [K04157]
  HTR2B (115347131): 5-hydroxytryptamine receptor 2B isoform X1 [K04157]
  HTR2A (115350757): 5-hydroxytryptamine receptor 2A [K04157]
  115350227: lutropin-choriogonadotropic hormone receptor [K04248]
  NTSR1 (115339737): LOW QUALITY PROTEIN: neurotensin receptor type 1 [K04211]
  OXTR (115333435): oxytocin receptor [K04229]
  AVPR1A (115342238): LOW QUALITY PROTEIN: vasopressin V1a receptor [K04226]
  AVPR1B (115335114): vasopressin V1b receptor [K04227]
  PTAFR (115351870): platelet-activating factor receptor [K04279]
  PTGER3 (115349543): prostaglandin E2 receptor EP3 subtype [K04260]
  PTGFR (115349651): prostaglandin F2-alpha receptor isoform X1 [K04262]
  BDKRB1 (115334580): B1 bradykinin receptor [K03915]
  BDKRB2 (115338673): B2 bradykinin receptor [K03916]
  TACR1 (115350462): substance-P receptor [K04222]
  TACR2 (115347935): substance-K receptor [K04223]
  TACR3 (115341566): neuromedin-K receptor isoform X1 [K04224]
  TBXA2R (115348996): thromboxane A2 receptor isoform X1 [K04264]
  115339497: thyrotropin-releasing hormone receptor-like [K04282]
  TRHR (115340763): thyrotropin-releasing hormone receptor isoform X2 [K04282]
  CCKAR (115343419): cholecystokinin receptor type A [K04194]
  CCKBR (115353387): gastrin/cholecystokinin type B receptor [K04195]
  CXCR4 (115342992): C-X-C chemokine receptor type 4 [K04189]
  115337123: guanine nucleotide-binding protein G(q) subunit alpha isoform X1 [K04634]
  121232877: guanine nucleotide-binding protein G(q) subunit alpha isoform X1 [K04634]
  GNA11 (115349102): guanine nucleotide-binding protein subunit alpha-11 isoform X1 [K04635]
  115337124: guanine nucleotide-binding protein subunit alpha-14 [K04636]
  EGF (115344703): pro-epidermal growth factor isoform X1 [K04357]
  TGFA (115350364): protransforming growth factor alpha isoform X1 [K08774]
  PDGFA (115335808): platelet-derived growth factor subunit A isoform X1 [K04359]
  PDGFB (115352795): platelet-derived growth factor subunit B [K17386]
  PDGFC (115346275): platelet-derived growth factor C [K05450]
  PDGFD (115353500): platelet-derived growth factor D isoform X1 [K05450]
  FGF1 (115334052): fibroblast growth factor 1 isoform X1 [K18496]
  FGF2 (115343528): fibroblast growth factor 2 [K18497]
  FGF16 (115333915): fibroblast growth factor 16 [K04358]
  FGF18 (115334399): fibroblast growth factor 18 [K04358]
  FGF10 (115337246): fibroblast growth factor 10 [K04358]
  FGF7 (115341210): fibroblast growth factor 7 isoform X1 [K04358]
  FGF20 (115342720): fibroblast growth factor 20 [K04358]
  FGF5 (115347333): LOW QUALITY PROTEIN: fibroblast growth factor 5 [K04358]
  FGF8 (115348494): fibroblast growth factor 8 isoform X1 [K04358]
  FGF22 (115349017): fibroblast growth factor 22 [K04358]
  FGF17 (115349939): fibroblast growth factor 17 isoform X1 [K04358]
  FGF3 (115351806): fibroblast growth factor 3 [K04358]
  FGF4 (115351873): fibroblast growth factor 4 [K04358]
  FGF6 (115352412): fibroblast growth factor 6 [K04358]
  FGF9 (115353237): fibroblast growth factor 9 [K04358]
  121232827: fibroblast growth factor 10-like [K04358]
  FGF19 (115352222): fibroblast growth factor 19 [K22603]
  FGF23 (115352405): fibroblast growth factor 23 [K22428]
  VEGFA (115350086): vascular endothelial growth factor A isoform X1 [K05448]
  VEGFD (115334714): vascular endothelial growth factor D [K05449]
  VEGFC (115342576): vascular endothelial growth factor C [K05449]
  NGF (115334762): beta-nerve growth factor [K02582]
  HGF (115341991): hepatocyte growth factor isoform X1 [K05460]
  MST1 (115353784): hepatocyte growth factor-like protein isoform X1 [K23441]
  GDNF (115337258): glial cell line-derived neurotrophic factor isoform X1 [K05452]
  121233001: glial cell line-derived neurotrophic factor-like isoform X1 [K05452]
  EGFR (115338920): epidermal growth factor receptor isoform X1 [K04361; EC 2.7.10.1]
  ERBB2 (115344932): receptor tyrosine-protein kinase erbB-2 isoform X1 [K05083; EC 2.7.10.1]
  ERBB3 (115350855): LOW QUALITY PROTEIN: receptor tyrosine-protein kinase erbB-3 [K05084; EC 2.7.10.1]
  ERBB4 (115342928): receptor tyrosine-protein kinase erbB-4 isoform X1 [K05085; EC 2.7.10.1]
  PDGFRA (115341064): platelet-derived growth factor receptor alpha [K04363; EC 2.7.10.1]
  PDGFRB (115334242): platelet-derived growth factor receptor beta [K05089; EC 2.7.10.1]
  FGFR1 (115350076): fibroblast growth factor receptor 1 isoform X1 [K04362; EC 2.7.10.1]
  FGFR2 (115348147): fibroblast growth factor receptor 2 isoform X1 [K05093; EC 2.7.10.1]
  FGFR3 (115343423): fibroblast growth factor receptor 3 isoform X1 [K05094; EC 2.7.10.1]
  FGFR4 (115334290): fibroblast growth factor receptor 4 isoform X1 [K05095; EC 2.7.10.1]
  115333495: vascular endothelial growth factor receptor kdr-like isoform X1 [K05096; EC 2.7.10.1]
  FLT1 (115353436): vascular endothelial growth factor receptor 1 isoform X1 [K05096; EC 2.7.10.1]
  FLT4 (115334261): vascular endothelial growth factor receptor 3 isoform X1 [K05097; EC 2.7.10.1]
  KDR (115343684): vascular endothelial growth factor receptor 2 [K05098; EC 2.7.10.1]
  NTRK1 (115345406): high affinity nerve growth factor receptor isoform X1 [K03176; EC 2.7.10.1]
  NTRK2 (115336699): BDNF/NT-3 growth factors receptor isoform X1 [K04360; EC 2.7.10.1]
  NTRK3 (115341522): NT-3 growth factor receptor isoform X1 [K05101; EC 2.7.10.1]
  MET (115341817): hepatocyte growth factor receptor [K05099; EC 2.7.10.1]
  MST1R (115353728): LOW QUALITY PROTEIN: macrophage-stimulating protein receptor [K05100; EC 2.7.10.1]
  RET (115348153): proto-oncogene tyrosine-protein kinase receptor Ret [K05126; EC 2.7.10.1]
  121233138: uncharacterized protein LOC121233138 [K10784]
  PLCD1 (115338844): 1-phosphatidylinositol 4,5-bisphosphate phosphodiesterase delta-1 isoform X1 [K05857; EC 3.1.4.11]
  PLCD4 (115342634): 1-phosphatidylinositol 4,5-bisphosphate phosphodiesterase delta-4 isoform X2 [K05857; EC 3.1.4.11]
  PLCD3 (115344553): 1-phosphatidylinositol 4,5-bisphosphate phosphodiesterase delta-3 isoform X1 [K05857; EC 3.1.4.11]
  PLCB4 (115344237): 1-phosphatidylinositol 4,5-bisphosphate phosphodiesterase beta-4 isoform X1 [K05858; EC 3.1.4.11]
  PLCB1 (115344678): 1-phosphatidylinositol 4,5-bisphosphate phosphodiesterase beta-1 isoform X1 [K05858; EC 3.1.4.11]
  PLCB2 (115351830): 1-phosphatidylinositol 4,5-bisphosphate phosphodiesterase beta-2 isoform X1 [K05858; EC 3.1.4.11]
  PLCG1 (115339114): 1-phosphatidylinositol 4,5-bisphosphate phosphodiesterase gamma-1 isoform X1 [K01116; EC 3.1.4.11]
  115340577: 1-phosphatidylinositol 4,5-bisphosphate phosphodiesterase gamma-1-like isoform X1 [K01116; EC 3.1.4.11]
  PLCG2 (115345998): 1-phosphatidylinositol 4,5-bisphosphate phosphodiesterase gamma-2 isoform X1 [K05859; EC 3.1.4.11]
  PLCE1 (115348012): 1-phosphatidylinositol 4,5-bisphosphate phosphodiesterase epsilon-1 isoform X1 [K05860; EC 3.1.4.11]
  PLCZ1 (115352569): 1-phosphatidylinositol 4,5-bisphosphate phosphodiesterase zeta-1 [K05861; EC 3.1.4.11]
  ITPR1 (115353680): inositol 1,4,5-trisphosphate receptor type 1 isoform X1 [K04958]
  ITPR2 (115352454): inositol 1,4,5-trisphosphate receptor type 2 isoform X2 [K04959]
  ITPR3 (115334771): inositol 1,4,5-trisphosphate receptor type 3 [K04960]
  CD38 (115342015): ADP-ribosyl cyclase/cyclic ADP-ribose hydrolase 1 [K01242; EC 3.2.2.6, 2.4.99.20]
  TPCN1 (115345690): two pore calcium channel protein 1 isoform X1 [K16896]
  TPCN2 (115352097): two pore calcium channel protein 2 isoform X1 [K14077]
  MCOLN1 (115348253): mucolipin-1 isoform X1 [K04992]
  MCOLN2 (115349360): mucolipin-2 isoform X1 [K04993]
  MCOLN3 (115348691): mucolipin-3 [K04994]
  SPHK1 (115341172): sphingosine kinase 1 [K04718; EC 2.7.1.91]
  MCU (115347919): calcium uniporter protein, mitochondrial isoform X2 [K20858]
  VDAC1 (115334118): voltage-dependent anion-selective channel protein 1 [K05862]
  VDAC2 (115348118): voltage-dependent anion-selective channel protein 2 [K15040]
  VDAC3 (115350505): voltage-dependent anion-selective channel protein 3 isoform X1 [K15041]
  SLC25A5 (115333680): ADP/ATP translocase 2 [K05863]
  SLC25A6 (115334643): ADP/ATP translocase 3 [K05863]
  SLC25A4 (115341877): ADP/ATP translocase 1 [K05863]
  SLC25A31 (115344018): LOW QUALITY PROTEIN: ADP/ATP translocase 4 [K05863]
  PPIF (115348388): peptidyl-prolyl cis-trans isomerase F, mitochondrial [K09565; EC 5.2.1.8]
  TNNC1 (115353882): troponin C, slow skeletal and cardiac muscles [K05865]
  TNNC2 (115339968): troponin C, skeletal muscle [K12042]
  115337680: calmodulin-1-like [K02183]
  115338111: calmodulin-1-like isoform X2 [K02183]
  CALML4 (115341975): calmodulin-like protein 4 isoform X1 [K02183]
  115342303: calmodulin, striated muscle [K02183]
  CALM2 (115350477): calmodulin-2 [K02183]
  CALM1 (115351693): calmodulin-1 [K02183]
  PHKG1 (115347122): phosphorylase b kinase gamma catalytic chain, skeletal muscle/heart isoform [K00871; EC 2.7.11.19]
  PHKA1 (115333669): phosphorylase b kinase regulatory subunit alpha, skeletal muscle isoform isoform X1 [K07190]
  PHKA2 (115343647): phosphorylase b kinase regulatory subunit alpha, liver isoform isoform X1 [K07190]
  PHKB (115346406): phosphorylase b kinase regulatory subunit beta isoform X1 [K07190]
  MYLK2 (115339138): myosin light chain kinase 2, skeletal/cardiac muscle isoform X1 [K00907; EC 2.7.11.18]
  MYLK (115342719): myosin light chain kinase, smooth muscle isoform X1 [K00907; EC 2.7.11.18]
  115345195: LOW QUALITY PROTEIN: myosin light chain kinase, smooth muscle-like [K00907; EC 2.7.11.18]
  MYLK3 (115346654): myosin light chain kinase 3 isoform X1 [K00907; EC 2.7.11.18]
  MYLK4 (115353120): myosin light chain kinase family member 4 isoform X1 [K00907; EC 2.7.11.18]
  CAMK1G (115335074): calcium/calmodulin-dependent protein kinase type 1G isoform X1 [K08794; EC 2.7.11.17]
  CAMK1D (115341574): calcium/calmodulin-dependent protein kinase type 1D [K08794; EC 2.7.11.17]
  CAMK1 (115353670): calcium/calmodulin-dependent protein kinase type 1 [K08794; EC 2.7.11.17]
  CAMK2A (115334182): calcium/calmodulin-dependent protein kinase type II subunit alpha isoform X1 [K04515; EC 2.7.11.17]
  CAMK2D (115339366): calcium/calmodulin-dependent protein kinase type II subunit delta isoform X2 [K04515; EC 2.7.11.17]
  CAMK2G (115348367): calcium/calmodulin-dependent protein kinase type II subunit gamma isoform X1 [K04515; EC 2.7.11.17]
  CAMK2B (115349902): calcium/calmodulin-dependent protein kinase type II subunit beta isoform X1 [K04515; EC 2.7.11.17]
  CAMK4 (115337069): calcium/calmodulin-dependent protein kinase type IV [K05869; EC 2.7.11.17]
  115348857: calcium/calmodulin-dependent protein kinase type IV-like [K05869; EC 2.7.11.17]
  PPP3CA (115341327): serine/threonine-protein phosphatase 2B catalytic subunit alpha isoform isoform X1 [K04348; EC 3.1.3.16]
  PPP3CB (115347882): serine/threonine-protein phosphatase 2B catalytic subunit beta isoform isoform X1 [K04348; EC 3.1.3.16]
  PPP3CC (115350283): serine/threonine-protein phosphatase 2B catalytic subunit gamma isoform isoform X1 [K04348; EC 3.1.3.16]
  PPP3R1 (115344484): calcineurin subunit B type 1 isoform X1 [K06268]
  TFEB (115335249): transcription factor EB [K15590]
  NFATC1 (115353083): nuclear factor of activated T-cells, cytoplasmic 1 isoform X1 [K04446]
  NFATC2 (115339726): nuclear factor of activated T-cells, cytoplasmic 2 isoform X1 [K17332]
  NFATC3 (115345819): nuclear factor of activated T-cells, cytoplasmic 3 isoform X1 [K17333]
  NOS1 (115346336): nitric oxide synthase, brain isoform X1 [K13240; EC 1.14.13.39]
  NOS2 (115346926): nitric oxide synthase, inducible isoform X1 [K13241; EC 1.14.13.39]
  PDE1C (115338822): calcium/calmodulin-dependent 3',5'-cyclic nucleotide phosphodiesterase 1C isoform X1 [K13755; EC 3.1.4.17]
  PDE1A (115342735): calcium/calmodulin-dependent 3',5'-cyclic nucleotide phosphodiesterase 1A isoform X1 [K13755; EC 3.1.4.17]
  PDE1B (115351306): calcium/calmodulin-dependent 3',5'-cyclic nucleotide phosphodiesterase 1B [K13755; EC 3.1.4.17]
  PTK2B (115351243): LOW QUALITY PROTEIN: protein-tyrosine kinase 2-beta [K05871; EC 2.7.10.2]
  ITPKB (115350219): inositol-trisphosphate 3-kinase B [K00911; EC 2.7.1.127]
  ITPKA (115351308): inositol-trisphosphate 3-kinase A isoform X1 [K00911; EC 2.7.1.127]
  PRKCA (115341437): protein kinase C alpha type isoform X1 [K02677; EC 2.7.11.13]
  PRKCB (115335844): protein kinase C beta type isoform X1 [K19662; EC 2.7.11.13]

## Compounds on the reference map, across all species
ATP; NADH; Calcium cation; Diacylglycerol; 3',5'-Cyclic AMP; D-myo-Inositol 1,4,5-trisphosphate; Sodium cation; Sphingosine 1-phosphate; 1-Phosphatidyl-1D-myo-inositol 3,5-bisphosphate; Cyclic ADP-ribose; Nicotinic acid adenine dinucleotide phosphate

## Related pathways
  MAPK signaling pathway; Phosphatidylinositol signaling system; Apoptosis
